EMBL GEMs Rhodoferax fermentans JCM 7819: Pyrimidine metabolism
Organism: Rhodoferax fermentans JCM 7819
4 reactions and 4 genes.
The model file names no subsystems; reactions are grouped by the subsystem or pathway that their identifiers have in BiGG, VMH, KEGG or MetaCyc, so a group may be only a fragment of its pathway.

reaction | equation | compartment | EC | gene rule | PMID
DCTP deaminase | CTP + H+ + H2O → Ammonium + UTP | cytosol | 3.5.4.13 | WP_078363743.1 | -
Nucleoside-triphosphatase (UTP) | H2O + UTP → H+ + Phosphate + UDP | cytosol | 3.6.1.5 | WP_078366492.1 | -
ITP:cytidine 5'-phosphotransferase | Cytidine + ITP → CMP + H+ + IDP | cytosol | 2.7.1.48 | WP_078365945.1 or WP_078366011.1 | -
Uridine kinase (ITP:Uridine) | ITP + Uridine → H+ + IDP + UMP | cytosol | 2.7.1.48 | WP_078365945.1 or WP_078366011.1 | -

Genes: WP_078363743.1, WP_078365945.1, WP_078366011.1, WP_078366492.1